Beta oxidation of di-unsaturated fatty acids (n-6) (mitochondrial) in Mus pahari
Subsystem of 10093 (GEMsforTrophicLevels), a genome-scale metabolic model of Mus pahari. It holds 19 reactions and 16 genes.

1. HMR_3275, EC 1.3.8.7, 1.3.8.8, 1.3.8.9, 1.3.99.-
   FAD + linoleoyl-CoA => FADH2 + trans,cis,cis-2,9,12-octadecatrienoyl-CoA  (mitochondria)
   Genes: Acadvl [MGP_PahariEiJ_G0017745] or Acadm [MGP_PahariEiJ_G0027203] or Acadl [MGP_PahariEiJ_G0027466]
   Evidence: PMID 8973539, 10407780, 11356167

2. HMR_3277, EC 4.2.1.17
   H2O + trans,cis,cis-2,9,12-octadecatrienoyl-CoA => (3S)-3-hydroxylinoleoyl-CoA  (mitochondria)
   Genes: Echs1 [MGP_PahariEiJ_G0013836] and Ehhadh [MGP_PahariEiJ_G0016300] and Hadha [MGP_PahariEiJ_G0029329]
   Evidence: PMID 9920399, 10407780, 7923814, 9568246

3. HMR_3278, EC 1.1.1.35, 1.1.1.211
   (3S)-3-hydroxylinoleoyl-CoA + NAD+ => 3-oxolinoleoyl-CoA + H+ + NADH  (mitochondria)
   Genes: Hadh [MGP_PahariEiJ_G0027087] and Hadha [MGP_PahariEiJ_G0029329] and Hsd17b10 [MGP_PahariEiJ_G0032035]
   Evidence: PMID 7846063

4. HMR_3279, EC 2.3.1.16, 1.1.1.211
   3-oxolinoleoyl-CoA + CoA => acetyl-CoA + cis,cis-palmito-7,10-dienoyl-CoA  (mitochondria)
   Genes: Acaa2 [MGP_PahariEiJ_G0019131] and Hadhb [MGP_PahariEiJ_G0029328] and Hadha [MGP_PahariEiJ_G0029329]
   Evidence: PMID 10407780, 9920399, 7923814, 9568246

5. HMR_3280, EC 1.3.8.7, 1.3.8.8, 1.3.8.9, 1.3.99.-
   cis,cis-palmito-7,10-dienoyl-CoA + FAD => FADH2 + trans,cis,cis-2,7,10-hexadecatrienoyl-CoA  (mitochondria)
   Genes: Acadvl [MGP_PahariEiJ_G0017745] or Acadm [MGP_PahariEiJ_G0027203] or Acadl [MGP_PahariEiJ_G0027466]
   Evidence: PMID 8973539, 10407780, 11356167

6. HMR_3281, EC 4.2.1.17
   H2O + trans,cis,cis-2,7,10-hexadecatrienoyl-CoA => (3S)-3-hydroxy-cis,cis-palmito-7,10-dienoyl-CoA  (mitochondria)
   Genes: Echs1 [MGP_PahariEiJ_G0013836] and Ehhadh [MGP_PahariEiJ_G0016300] and Hadha [MGP_PahariEiJ_G0029329]
   Evidence: PMID 9920399, 9568246, 7923814, 10407780, 7775433

7. HMR_3282, EC 1.1.1.35, 1.1.1.211
   (3S)-3-hydroxy-cis,cis-palmito-7,10-dienoyl-CoA + NAD+ => 3-oxo-cis,cis-7,10-hexadecadienoyl-CoA + H+ + NADH  (mitochondria)
   Genes: Hadh [MGP_PahariEiJ_G0027087] and Hadha [MGP_PahariEiJ_G0029329] and Hsd17b10 [MGP_PahariEiJ_G0032035]
   Evidence: PMID 10407780, 7775433

8. HMR_3283, EC 2.3.1.16, 1.1.1.211
   3-oxo-cis,cis-7,10-hexadecadienoyl-CoA + CoA => acetyl-CoA + cis,cis-myristo-5,8-dienoyl-CoA  (mitochondria)
   Genes: Acaa2 [MGP_PahariEiJ_G0019131] and Hadhb [MGP_PahariEiJ_G0029328] and Hadha [MGP_PahariEiJ_G0029329]
   Evidence: PMID 10407780, 9568246, 7923814, 9920399, 7775433

9. HMR_3284, EC 1.3.8.7, 1.3.8.8, 1.3.8.9, 1.3.99.-
   cis,cis-myristo-5,8-dienoyl-CoA + FAD => FADH2 + trans-2-cis,cis-5,8-tetradecatrienoyl-CoA  (mitochondria)
   Genes: Acadvl [MGP_PahariEiJ_G0017745] or Acadm [MGP_PahariEiJ_G0027203] or Acadl [MGP_PahariEiJ_G0027466]
   Evidence: PMID 8973539, 10407780, 11356167

10. HMR_3285, EC 4.2.1.17
   H2O + trans-2-cis,cis-5,8-tetradecatrienoyl-CoA => 3(S)-hydroxy-(5Z,8Z)-tetradecadienoyl-CoA  (mitochondria)
   Genes: Echs1 [MGP_PahariEiJ_G0013836] and Ehhadh [MGP_PahariEiJ_G0016300] and Hadha [MGP_PahariEiJ_G0029329]

11. HMR_3286, EC 1.1.1.35, 1.1.1.211
   3(S)-hydroxy-(5Z,8Z)-tetradecadienoyl-CoA + NAD+ => 3-oxo-cis,cis-5,8-tetradecadienoyl-CoA + H+ + NADH  (mitochondria)
   Genes: Hadh [MGP_PahariEiJ_G0027087] and Hadha [MGP_PahariEiJ_G0029329] and Hsd17b10 [MGP_PahariEiJ_G0032035]

12. HMR_3287, EC 2.3.1.16, 1.1.1.211
   3-oxo-cis,cis-5,8-tetradecadienoyl-CoA + CoA => acetyl-CoA + cis,cis-3,6-dodecadienoyl-CoA  (mitochondria)
   Genes: Acaa2 [MGP_PahariEiJ_G0019131] and Hadhb [MGP_PahariEiJ_G0029328] and Hadha [MGP_PahariEiJ_G0029329]

13. HMR_3288, EC 5.3.3.8, 5.3.3.-
   cis,cis-3,6-dodecadienoyl-CoA => trans,cis-lauro-2,6-dienoyl-CoA  (mitochondria)
   Genes: Ech1 [MGP_PahariEiJ_G0012698] or Ehhadh [MGP_PahariEiJ_G0016300] or LOC110333969 [MGP_PahariEiJ_G0019494] or Eci2 [MGP_PahariEiJ_G0019495] or Eci1 [MGP_PahariEiJ_G0023499]
   Evidence: PMID 10407780

14. HMR_3290, EC 4.2.1.17
   H2O + trans,cis-lauro-2,6-dienoyl-CoA => (3S)-3-hydroxydodec-cis-6-enoyl-CoA  (mitochondria)
   Genes: Echs1 [MGP_PahariEiJ_G0013836] and Ehhadh [MGP_PahariEiJ_G0016300] and Hadha [MGP_PahariEiJ_G0029329]
   Evidence: PMID 9920399, 10407780, 7923814, 9568246

15. HMR_3292, EC 1.1.1.35, 1.1.1.211
   (3S)-3-hydroxydodec-cis-6-enoyl-CoA + NAD+ => 3-oxolaur-6-cis-enoyl-CoA + H+ + NADH  (mitochondria)
   Genes: Hadh [MGP_PahariEiJ_G0027087] and Hadha [MGP_PahariEiJ_G0029329] and Hsd17b10 [MGP_PahariEiJ_G0032035]

16. HMR_3293, EC 2.3.1.16, 1.1.1.211
   3-oxolaur-6-cis-enoyl-CoA + CoA => 4-cis-decenoyl-CoA + acetyl-CoA  (mitochondria)
   Genes: Acaa2 [MGP_PahariEiJ_G0019131] and Hadhb [MGP_PahariEiJ_G0029328] and Hadha [MGP_PahariEiJ_G0029329]
   Evidence: PMID 7923814, 9920399, 10407780, 9568246

17. HMR_3294, EC 1.3.8.7, 1.3.8.8, 1.3.8.9, 1.3.99.-
   4-cis-decenoyl-CoA + FAD => 2-trans-4-cis-decadienoyl-CoA + FADH2  (mitochondria)
   Genes: Acadvl [MGP_PahariEiJ_G0017745] or Acadm [MGP_PahariEiJ_G0027203] or Acadl [MGP_PahariEiJ_G0027466]
   Evidence: PMID 8973539, 10407780, 11356167

18. 2, 4-Dienoyl Coenzyme A Reductase (NADPH), EC 1.3.1.34
   2-trans-4-cis-decadienoyl-CoA + H+ + NADH => NAD+ + trans-3-decenoyl-CoA  (mitochondria)
   Genes: Decr2 [MGP_PahariEiJ_G0023588] or Decr1 [MGP_PahariEiJ_G0023950]
   Evidence: PMID 7775433, 11356164

19. HMR_3298, EC 5.3.3.8
   (2E)-decenoyl-CoA <=> trans-3-decenoyl-CoA  (mitochondria)
   Genes: LOC110333969 [MGP_PahariEiJ_G0019494] or Eci2 [MGP_PahariEiJ_G0019495] or Eci1 [MGP_PahariEiJ_G0023499]
   Evidence: PMID 11356164, 7775433